Type II secretion/Type IV pili in Fermentimonas caenicola

Genome GCA_000953535.1 (Bacteroidota); 1 of 27 orthologous groups present.

- PilF, Type IV pilus assembly pilotin PilF, contains TPR repeats (COG3063): ING2E5B_0382 (CEA15151.1, 743 aa), ING2E5B_0861 (CEA15624.1, 279 aa), ING2E5B_1917 (CEA16654.1, 579 aa)
Not found in this genome: EpsS (COG6003), FimT (COG4970), GspC (COG3031), GspD (COG1450), GspE (COG2804), GspF (COG1459), GspL (COG4972), GspM (COG3166), GspN (COG6001), GspO (COG1989), GspO (COG2165), GspS (COG6002), ComE (COG4796), PulJ (COG4795), PilO (COG3167), FimV (COG3170), PilA (COG4969), PilE (COG4968), PilJ (COG6004), PilT (COG2805), PilV (COG4967), PilW (COG4966), PilX (COG4726), PilY1 (COG3419), PilX2 (COG6006), PilY2 (COG6005)
